One subsystem of Psychrobacter_glaciei_S31_bc26_testmultiplegenomes (TheMEMOLab/SalmonMicrobialGenomeAtlas_SMGA), a genome-scale metabolic model of Psychrobacter glaciei: 12 reactions and 12 genes.
The model file names no subsystems; reactions are grouped by the subsystem or pathway that their identifiers have in BiGG, VMH, KEGG or MetaCyc, so a group may be only a fragment of its pathway.

reaction | equation | compartment | EC | gene rule | PMID
N Succinyl LL 2 6 diaminoheptanedioate amidohydrolase | H2O + N-Succinyl-LL-2,6-diaminoheptanedioate ⇌ Succinate + LL-2,6-Diaminoheptanedioate | cytosol | 3.5.1.18 | Psychrobacter_glaciei_S31_bc26__testmultiplegenomes.RAST.CDS.2002 | -
LL 2 6 Diaminoheptanedioate 2 epimerase | LL-2,6-Diaminoheptanedioate ⇌ 26dap_M | cytosol | 5.1.1.7 | Psychrobacter_glaciei_S31_bc26__testmultiplegenomes.RAST.CDS.2437 | -
meso 2 6 diaminoheptanedioate carboxy lyase L lysine forming | H+ + 26dap_M → CO2 + L-Lysine | cytosol | 4.1.1.20 | Psychrobacter_glaciei_S31_bc26__testmultiplegenomes.RAST.CDS.2438 | -
UDP N acetylmuramoyl L alanyl D glutamate L meso 2 6 diaminoheptanedioate gamma ligase ADP forming | ATP + 26dap_M + UDP-N-acetylmuramoyl-L-alanyl-D-glutamate → H+ + ADP + Phosphate + UDP-N-acetylmuramoyl-L-alanyl-D-gamma-glutamyl-meso-2,6-diaminopimelate | cytosol | 6.3.2.13 | Psychrobacter_glaciei_S31_bc26__testmultiplegenomes.RAST.CDS.2864 | -
UDP N acetylmuramoyl L alanyl D glutamyl meso 2 6 diaminoheptanedioate D alanyl D alanine ligaseADP forming | ATP + D-Alanyl-D-alanine + UDP-N-acetylmuramoyl-L-alanyl-D-gamma-glutamyl-meso-2,6-diaminopimelate → H+ + ADP + Phosphate + UDP-N-acetylmuramoyl-L-alanyl-D-glutamyl-meso-2,6-diaminopimeloyl-D-alanyl-D-alanine | cytosol | 6.3.2.10, 6.3.2.15 | Psychrobacter_glaciei_S31_bc26__testmultiplegenomes.RAST.CDS.2865 or Psychrobacter_glaciei_S31_bc26__testmultiplegenomes.RAST.CDS.1794 | -
R04336 | l2a6o → H2O + H+ + 2,3,4,5-Tetrahydrodipicolinate | cytosol | 3.5.99.- | unknown gene | -
2 3 4 5 Tetrahydrodipicolinate NADP plus oxidoreductase | Nicotinamide adenine dinucleotide phosphate + 2,3,4,5-Tetrahydrodipicolinate ⇌ H+ + Nicotinamide adenine dinucleotide phosphate - reduced + 2,3-Dihydrodipicolinate | cytosol | 1.3.1.26 | Psychrobacter_glaciei_S31_bc26__testmultiplegenomes.RAST.CDS.2692 | -
2 3 4 5 tetrahydrodipicolinate NAD plus 4 oxidoreductase | H2O + Nicotinamide adenine dinucleotide + 2,3,4,5-Tetrahydrodipicolinate ⇌ H+ + Nicotinamide adenine dinucleotide - reduced + 2,3-Dihydrodipicolinate | cytosol | 1.17.1.8 | Psychrobacter_glaciei_S31_bc26__testmultiplegenomes.RAST.CDS.2692 | -
2 3 4 5 tetrahydrodipicolinate NADP plus 4 oxidoreductase | H2O + Nicotinamide adenine dinucleotide phosphate + 2,3,4,5-Tetrahydrodipicolinate ⇌ H+ + Nicotinamide adenine dinucleotide phosphate - reduced + 2,3-Dihydrodipicolinate | cytosol | - | Psychrobacter_glaciei_S31_bc26__testmultiplegenomes.RAST.CDS.2692 | -
L aspartate 4 semialdehyde hydro lyase adding pyruvate and cyclizing 2S 4S 4 hydroxy 2 3 4 5 tetrahydrodipicolinate forming | Pyruvate + L-Aspartate 4-semialdehyde ⇌ H2O + H+ + 2,3-Dihydrodipicolinate | cytosol | 4.3.3.7 | (Psychrobacter_glaciei_S31_bc26__testmultiplegenomes.RAST.CDS.2528 or Psychrobacter_glaciei_S31_bc26__testmultiplegenomes.RAST.CDS.233) or Psychrobacter_glaciei_S31_bc26__testmultiplegenomes.RAST.CDS.1457 | -
Succinyl CoA 2 3 4 5 tetrahydropyridine 2 6 dicarboxylate N succinyltransferase | H2O + Succinyl-CoA + 2,3,4,5-Tetrahydrodipicolinate → Coenzyme A + N-Succinyl-2-L-amino-6-oxoheptanedioate | cytosol | 2.3.1.117 | Psychrobacter_glaciei_S31_bc26__testmultiplegenomes.RAST.CDS.1725 | -
N Succinyl L 2 6 diaminoheptanedioate 2 oxoglutarate amino transferase | 2-Oxoglutarate + N-Succinyl-LL-2,6-diaminoheptanedioate ⇌ L-Glutamate + N-Succinyl-2-L-amino-6-oxoheptanedioate | cytosol | 2.6.1.17 | Psychrobacter_glaciei_S31_bc26__testmultiplegenomes.RAST.CDS.2185 | -

Genes: Psychrobacter_glaciei_S31_bc26__testmultiplegenomes.RAST.CDS.2438, Psychrobacter_glaciei_S31_bc26__testmultiplegenomes.RAST.CDS.2002, Psychrobacter_glaciei_S31_bc26__testmultiplegenomes.RAST.CDS.2437, Psychrobacter_glaciei_S31_bc26__testmultiplegenomes.RAST.CDS.2864, Psychrobacter_glaciei_S31_bc26__testmultiplegenomes.RAST.CDS.2692, Psychrobacter_glaciei_S31_bc26__testmultiplegenomes.RAST.CDS.1725, Psychrobacter_glaciei_S31_bc26__testmultiplegenomes.RAST.CDS.2185, Psychrobacter_glaciei_S31_bc26__testmultiplegenomes.RAST.CDS.2865, Psychrobacter_glaciei_S31_bc26__testmultiplegenomes.RAST.CDS.1794, Psychrobacter_glaciei_S31_bc26__testmultiplegenomes.RAST.CDS.2528, Psychrobacter_glaciei_S31_bc26__testmultiplegenomes.RAST.CDS.233, Psychrobacter_glaciei_S31_bc26__testmultiplegenomes.RAST.CDS.1457

Subsystem: Lysine biosynthesis